Organism: Elaeophora elaphi. Proteins placed by automatic annotation (unreviewed entries).

Sub-pathway: protoheme from protoporphyrin-IX
Step 1 of 1: protoporphyrin ferrochelatase (EC 4.98.1.1). Genes: A0A0R3RP63, A0A0R3S2F2
  heme b + 2 H(+) = protoporphyrin IX + Fe(2+) [RHEA:22584]

Pathway: protoheme biosynthesis (porphyrin-containing compound metabolism) in Elaeophora elaphi.
